Polycomb repressive complex - Passer montanus (Eurasian tree sparrow)
KEGG pathway pmoa03083
Organism: Passer montanus (Eurasian tree sparrow) (Eukaryotes > Animals > Birds > Passeriformes)
Derived from the reference map by orthology, which does not show that the pathway is active here.
Class: Genetic Information Processing > Chromosome

Genes:
* EZH1 (120496610): histone-lysine N-methyltransferase EZH1 [K17451; EC 2.1.1.356]
* EZH2 (120504998): histone-lysine N-methyltransferase EZH2 isoform X1 [K11430; EC 2.1.1.356]
* EED (120506687): polycomb protein EED isoform X1 [K11462]
* SUZ12 (120505604): polycomb protein SUZ12 [K11463]
* RBBP4 (120513802): histone-binding protein RBBP4 isoform X1 [K10752]
* RBBP7 (120504734): histone-binding protein RBBP7 isoform X1 [K11659]
* MTF2 (120510858): metal-response element-binding transcription factor 2 [K11485]
* PHF19 (120512352): PHD finger protein 19 isoform X1 [K11486]
* EPOP (120500183): elongin BC and Polycomb repressive complex 2-associated protein [K26259]
* 120501976: uncharacterized protein LOC120501976 [K26260]
* LCOR (120501977): ligand-dependent corepressor [K26260]
* AEBP2 (120501680): zinc finger protein AEBP2 [K17452]
* JARID2 (120503469): protein Jumonji isoform X1 [K11478]
* BAP1 (120514069): ubiquitin carboxyl-terminal hydrolase BAP1 isoform X1 [K08588; EC 3.4.19.12]
* ASXL3 (120499957): putative Polycomb group protein ASXL3 [K11471]
* ASXL2 (120502632): putative Polycomb group protein ASXL2 isoform X1 [K11471]
* ASXL1 (120507023): polycomb group protein ASXL1 [K11471]
* OGT (120506181): UDP-N-acetylglucosamine--peptide N-acetylglucosaminyltransferase 110 kDa subunit isoform X1 [K09667; EC 2.4.1.255]
* HCFC1 (120505127): host cell factor 1 [K14966]
* YY1 (120503704): transcriptional repressor protein YY1 [K09201]
* MBD5 (120503214): methyl-CpG-binding domain protein 5 [K23219]
* FOXK2 (120505613): forkhead box protein K2 isoform X1 [K09404]
* FOXK1 (120513117): forkhead box protein K1 [K09404]
* 120509946: E3 ubiquitin-protein ligase RING2-A-like [K10695; EC 2.3.2.27]
* RNF2 (120510430): E3 ubiquitin-protein ligase RING2 [K10695; EC 2.3.2.27]
* PCGF2 (120500155): polycomb group RING finger protein 2 [K11460]
* 120502765: polycomb complex protein BMI-1 [K11459]
* 120505510: chromobox protein homolog 2-like [K11451]
* CBX4 (120505511): E3 SUMO-protein ligase CBX4 [K11452; EC 2.3.2.-]
* CBX6 (120509985): chromobox protein homolog 6 isoform X1 [K11453]
* CBX7 (120509990): chromobox protein homolog 7 isoform X1 [K11454]
* CBX8 (120505515): chromobox protein homolog 8 isoform X1 [K11455]
* PHC1 (120497759): polyhomeotic-like protein 1 isoform X1 [K11456]
* PHC2 (120496757): LOW QUALITY PROTEIN: polyhomeotic-like protein 2 [K11457]
* PHC3 (120504212): polyhomeotic-like protein 3 isoform X1 [K11458]
* SCML2 (120504695): sex comb on midleg-like protein 2 isoform X1 [K11465]
* SCMH1 (120511669): polycomb protein SCMH1 isoform X1 [K11461]
* SFMBT2 (120512526): scm-like with four MBT domains protein 2 isoform X1 [K26269]
* SFMBT1 (120514012): scm-like with four MBT domains protein 1 [K26269]
* UBE2D2 (120498439): ubiquitin-conjugating enzyme E2 D2 [K06689; EC 2.3.2.23]
* [EC:2.3.2.23]
* UBE2D3 (120498825): ubiquitin-conjugating enzyme E2 D3 [K06689; EC 2.3.2.23]
* UBE2D1 (120507255): ubiquitin-conjugating enzyme E2 D1 isoform X1 [K06689; EC 2.3.2.23]
* USP16 (120506469): ubiquitin carboxyl-terminal hydrolase 16 isoform X1 [K11844; EC 3.4.19.12]
* USP45 (120510287): ubiquitin carboxyl-terminal hydrolase 45 isoform X1 [K11844; EC 3.4.19.12]
* RYBP (120495668): RING1 and YY1-binding protein isoform X1 [K11469]
* YAF2 (120510677): YY1-associated factor 2 [K11468]
* PCGF1 (120509222): polycomb group RING finger protein 1 isoform X1 [K11487]
* KDM2A (120499553): lysine-specific demethylase 2A isoform X1 [K10276; EC 1.14.11.27]
* KDM2B (120509578): lysine-specific demethylase 2B isoform X1 [K10276; EC 1.14.11.27]
* BCOR (120511833): BCL-6 corepressor [K23215]
* BCORL1 (120512591): BCL-6 corepressor-like protein 1 isoform X1 [K26199]
* SKP1 (120498602): S-phase kinase-associated protein 1 isoform X1 [K03094]
* USP7 (120512951): ubiquitin carboxyl-terminal hydrolase 7 isoform X1 [K11838; EC 3.4.19.12]
* PCGF3 (120509459): polycomb group RING finger protein 3 [K11488]
* PCGF5 (120501930): polycomb group RING finger protein 5 isoform X1 [K11489]
* AUTS2 (120513462): autism susceptibility gene 2 protein [K23214]
* FBRSL1 (120509557): fibrosin-1-like protein isoform X1 [K26254]
* DCAF7 (120498163): DDB1- and CUL4-associated factor 7 [K11805]
* TEX10 (120503000): testis-expressed protein 10 isoform X1 [K14827]
* EP300 (120510118): histone acetyltransferase p300 [K04498; EC 2.3.1.48]
* CREBBP (120513318): CREB-binding protein isoform X1 [K04498; EC 2.3.1.48]
* PCGF6 (120502108): polycomb group RING finger protein 6 [K11470]
* E2F6 (120505276): transcription factor E2F6 isoform X1 [K09390]
* TFDP1 (120504638): transcription factor Dp-1 isoform X1 [K04683]
* MAX (120503649): LOW QUALITY PROTEIN: protein max [K04453]
* MGA (120500254): MAX gene-associated protein isoform X1 [K23399]
* L3MBTL1 (120497734): lethal(3)malignant brain tumor-like protein 1 isoform X1 [K24387]
* L3MBTL3 (120501271): lethal(3)malignant brain tumor-like protein 3 isoform X1 [K24387]
* L3MBTL2 (120510111): lethal(3)malignant brain tumor-like protein 2 isoform X1 [K24387]
* 120511696: lethal(3)malignant brain tumor-like protein 4 isoform X1 [K24387]
* CBX3 (120503726): chromobox protein homolog 3 isoform X1 [K11586]
* WDR5 (120512448): WD repeat-containing protein 5 [K14963]
* HDAC2 (120511557): histone deacetylase 2 [K06067; EC 3.5.1.98]
* HDAC1 (120511708): histone deacetylase 1 [K06067; EC 3.5.1.98]
